Organism: Croceibacterium soli. Proteins placed by automatic annotation (unreviewed entries).

Member: 3-hydroxyisobutyrate dehydrogenase (EC 1.1.1.31). Genes: mmsB (GRI75_02780, A0A6I4UP85)
  3-hydroxy-2-methylpropanoate + NAD(+) = 2-methyl-3-oxopropanoate + NADH + H(+) [RHEA:17681]

Pathway: L-valine degradation (amino-acid degradation) in Croceibacterium soli.
